One subsystem of Path2Models BMID000000141715, a genome-scale metabolic model of Caldicellulosiruptor owensensis (strain ATCC 700167 / DSM 13100 / OL): 71 reactions and 56 genes.
The model assigns no subsystems; reactions are grouped by the KEGG pathway of their KEGG reaction, so a group may be only a fragment of its pathway. Arrows are two-way because the pipeline did not curate directions.

reaction | equation | compartment | EC | gene rule | PMID
ATP:UMP phosphotransferase | UDP + ADP ⇌ ATP + UMP(2-) | intracellular | 2.7.4.14, 2.7.4.22, 2.7.4.25, 2.7.4.4 | Calow_1559 or Calow_1116 or MetaCyc_GHVV_1134_MONOMER or MetaCyc_GHVV_1596_MONOMER | -
UMP:diphosphate phospho-alpha-D-ribosyltransferase | uracil + 5-phosphoribosyl diphosphate ⇌ diphosphate(3-) + UMP(2-) | intracellular | 2.4.2.9 | Calow_0509 or Calow_1161 or MetaCyc_GHVV_517_MONOMER or MetaCyc_GHVV_1179_MONOMER | -
Orotidine-5'-phosphate:diphosphate phospho-alpha-D-ribosyl-transferase | orotate + 5-phosphoribosyl diphosphate ⇌ diphosphate(3-) + orotidine 5'-phosphate(3-) | intracellular | 2.4.2.10 | Calow_1170 or MetaCyc_GHVV_1188_MONOMER | -
orotidine-5'-phosphate carboxy-lyase (UMP-forming) | H(+) + orotidine 5'-phosphate(3-) ⇌ CO(2) + UMP(2-) | intracellular | 4.1.1.23 | Calow_1165 or MetaCyc_GHVV_1183_MONOMER | -
N-Carbamoyl-beta-alanine amidohydrolase | 2 H(+) + H2O + N-carbamoyl-beta-alaninate ⇌ CO(2) + beta-alanine zwitterion + NH4(+) | intracellular | 3.5.1.6 | - | -
UTP:ammonia ligase (ADP-forming) | 2 H(+) + CTP(3-) + ADP + phosphate ⇌ UTP (3-) + NH4(+) + ATP | intracellular | 6.3.4.2 | Calow_0035 | -
Cytidine aminohydrolase | H(+) + H2O + cytidine ⇌ NH4(+) + uridine | intracellular | 3.5.4.5 | Calow_1520 or MetaCyc_GHVV_1557_MONOMER | -
dCMP aminohydrolase | H(+) + H2O + dCMP(2-) ⇌ NH4(+) + dUMP | intracellular | 3.5.4.12, 3.5.4.14 | Calow_0510 | -
5,10-methylenetetrahydrofolate,NADPH:dUMP C-methyltransferase | H(+) + (6R)-5,10-methylenetetrahydrofolate + dUMP + NADPH ⇌ dTMP + NADP(+) + (6S)-5,6,7,8-tetrahydrofolate | intracellular | 2.1.1.148 | Calow_1730 or MetaCyc_GHVV_1773_MONOMER | -
ATP:dTMP phosphotransferase | dTDP + ADP ⇌ dTMP + ATP | intracellular | 2.7.4.12, 2.7.4.9 | Calow_0368 or MetaCyc_GHVV_374_MONOMER | -
5,10-Methylenetetrahydrofolate:dUMP C-methyltransferase | (6R)-5,10-methylenetetrahydrofolate + dUMP ⇌ dTMP + dihydrofolate(2-) | intracellular | 2.1.1.45 | - | -
ATP:thymidine 5'-phosphotransferase | H(+) + dTMP + ADP ⇌ ATP + thymidine | intracellular | 2.7.1.21 | - | -
thymidine:phosphate deoxy-alpha-D-ribosyltransferase | thymidine + phosphate ⇌ thymine + 2-deoxy-alpha-D-ribose 1-phosphate(2-) | intracellular | 2.4.2.2, 2.4.2.4 | MetaCyc_GHVV_1555_MONOMER | -
deoxyuridine:orthophosphate 2-deoxy-D-ribosyltransferase | 2'-deoxyuridine + phosphate ⇌ uracil + 2-deoxy-alpha-D-ribose 1-phosphate(2-) | intracellular | 2.4.2.1, 2.4.2.2, 2.4.2.23, 2.4.2.4 | Calow_1515 or MetaCyc_GHVV_1555_MONOMER | -
5,6-Dihydrouracil:NADP+ oxidoreductase | H(+) + uracil + NADPH ⇌ NADP(+) + 5,6-dihydrouracil | intracellular | 1.3.1.1, 1.3.1.2 | - | -
5,6-Dihydrouracil amidohydrolase | H2O + 5,6-dihydrouracil ⇌ H(+) + N-carbamoyl-beta-alaninate | intracellular | 3.5.2.2 | MetaCyc_GHVV_866_MONOMER | -
NADPH:oxidized-thioredoxin oxidoreductase | H(+) + thioredoxin disulfide + NADPH ⇌ thioredoxin + NADP(+) | intracellular | 1.6.4.5, 1.8.1.9 | Calow_2172 | -
5,6-Dihydrothymine:NADP+ oxidoreductase | H(+) + thymine + NADPH ⇌ NADP(+) + 5,6-dihydrothymine | intracellular | 1.3.1.2 | MetaCyc_GHVV_1186_MONOMER | -
5,6-Dihydrothymine amidohydrolase | H2O + 5,6-dihydrothymine ⇌ H(+) + 3-ureido-isobutyrate | intracellular | 3.5.2.2 | MetaCyc_GHVV_866_MONOMER | -
2'-Deoxyuridine 5'-triphosphate:oxydized-thioredoxin 2'-oxidoreductase | thioredoxin disulfide + H2O + dUTP(3-) ⇌ UTP (3-) + thioredoxin | intracellular | 1.17.4.2 | Calow_0403 | -
2'-Deoxyuridine 5'-triphosphate:oxydized-thioredoxin 2'-oxidoreductase | thioredoxin + CTP(3-) ⇌ thioredoxin disulfide + H2O + dCTP(3-) | intracellular | 1.17.4.2 | Calow_0403 | -
dCTP:uridine 5'-phosphotransferase | 2 H(+) + dCDP + UMP(2-) ⇌ uridine + dCTP(3-) | intracellular | 2.7.1.48 | Calow_0386 | -
dCTP:cytidine 5'-phosphotransferase | 2 H(+) + CMP + dCDP ⇌ cytidine + dCTP(3-) | intracellular | 2.7.1.48 | Calow_0386 | -
ATP:cytidine 5'-phosphotransferase | H(+) + CMP + ADP ⇌ ATP + cytidine | intracellular | 2.7.1.-, 2.7.1.48, 2.7.1.76 | Calow_0386 | -
UTP:cytidine 5'-phosphotransferase | 2 H(+) + UDP + CMP ⇌ UTP (3-) + cytidine | intracellular | 2.7.1.48 | Calow_0386 | -
GTP:cytidine 5'-phosphotransferase | H(+) + cytidine + GTP ⇌ H(+) + GDP(2-) + CMP | intracellular | 2.7.1.-, 2.7.1.48 | Calow_0386 | -
GTP:uridine 5'-phosphotransferase | H(+) + uridine + GTP ⇌ H(+) + GDP(2-) + UMP(2-) | intracellular | 2.7.1.48 | Calow_0386 | -
ATP:uridine 5'-phosphotransferase | H(+) + ADP + UMP(2-) ⇌ uridine + ATP | intracellular | 2.7.1.48 | Calow_0386 | -
UTP:uridine 5'-phosphotransferase | 2 H(+) + UDP + UMP(2-) ⇌ UTP (3-) + uridine | intracellular | 2.7.1.48 | Calow_0386 | -
ITP:uridine 5'-phosphotransferase | 2 H(+) + UMP(2-) + IDP ⇌ uridine + ITP(3-) | intracellular | 2.7.1.48 | Calow_0386 | -
ITP:cytidine 5'-phosphotransferase | 2 H(+) + CMP + IDP ⇌ cytidine + ITP(3-) | intracellular | 2.7.1.48 | Calow_0386 | -
dATP:cytidine 5'-phosphotransferase | H(+) + CMP + dADP ⇌ dATP + cytidine | intracellular | 2.7.1.48 | Calow_0386 | -
dGTP:cytidine 5'-phosphotransferase | 2 H(+) + CMP + dGDP ⇌ cytidine + dGTP(3-) | intracellular | 2.7.1.48 | Calow_0386 | -
dTTP:cytidine 5'-phosphotransferase | 2 H(+) + dTDP + CMP ⇌ cytidine + dTTP(3-) | intracellular | 2.7.1.48 | Calow_0386 | -
dUTP:cytidine 5'-phosphotransferase | 2 H(+) + CMP + dUDP ⇌ cytidine + dUTP(3-) | intracellular | 2.7.1.48 | Calow_0386 | -
Cytidine:orthophosphate alpha-D-ribosyltransferase | cytidine + phosphate ⇌ alpha-D-ribose 1-phosphate(2-) + cytosine | intracellular | 2.4.2.2 | Calow_1518 | -
Cytidine ribohydrolase | H2O + cytidine ⇌ beta-D-ribose + cytosine | intracellular | 3.2.2.1, 3.2.2.3, 3.2.2.8 | Calow_1518 | -
Cytosine aminohydrolase | H(+) + H2O + cytosine ⇌ NH4(+) + uracil | intracellular | 3.5.4.1 | - | -
Deoxycytidine aminohydrolase | H(+) + H2O + 2'-deoxycytidine ⇌ NH4(+) + 2'-deoxyuridine | intracellular | 3.5.4.14, 3.5.4.5 | Calow_1520 | -
dCTP aminohydrolase | H(+) + H2O + dCTP(3-) ⇌ NH4(+) + dUTP(3-) | intracellular | 3.5.4.13, 3.5.4.14 | MetaCyc_GHVV_1214_MONOMER | -
dUTP:uridine 5'-phosphotransferase | 2 H(+) + dUDP + UMP(2-) ⇌ uridine + dUTP(3-) | intracellular | 2.7.1.48 | Calow_0386 | -
dUTP nucleotidohydrolase | H2O + dUTP(3-) ⇌ H(+) + diphosphate(3-) + dUMP | intracellular | 3.6.1.19, 3.6.1.23 | Calow_1196 or Calow_0685 or MetaCyc_GHVV_1214_MONOMER | -
ATP:dUMP phosphotransferase | dUDP + ADP ⇌ dUMP + ATP | intracellular | 2.7.4.14, 2.7.4.22, 2.7.4.25, 2.7.4.4, 2.7.4.9, 2.7.4.- | Calow_0368 | -
UTP:RNA uridylyltransferase | diphosphate(3-) + A 3'-phosphopolynucleotide ⇌ UTP (3-) + A 3'-phosphopolynucleotide | intracellular | 2.7.7.48, 2.7.7.52, 2.7.7.6 | Calow_0650 or Calow_0651 or Calow_0852 or Calow_1459 | -
polyribonucleotide:phosphate uridylyltransferase | UDP + A 3'-phosphopolynucleotide ⇌ A 3'-phosphopolynucleotide + phosphate | intracellular | 2.7.7.8 | Calow_0874 | -
CTP:RNA cytidylyltransferase (DNA-directed) | A 3'-phosphopolynucleotide + CTP(3-) ⇌ diphosphate(3-) + A 3'-phosphopolynucleotide | intracellular | 2.7.7.48, 2.7.7.6 | Calow_0650 or Calow_0651 or Calow_0852 or Calow_1459 | -
polyribonucleotide:phosphate cytidylyltransferase | CDP + A 3'-phosphopolynucleotide ⇌ A 3'-phosphopolynucleotide + phosphate | intracellular | 2.7.7.8 | Calow_0874 | -
Deoxycytidine triphosphate:DNA deoxynucleotidyltransferase (DNA-directed) | diphosphate(3-) + DNA ⇌ dCTP(3-) + DNA | intracellular | 2.7.7.7 | Calow_0002 or Calow_0371 or Calow_1053 or Calow_1220 or Calow_1551 or Calow_1636 or Calow_1793 | -
ATP:dCDP phosphotransferase | H(+) + ATP + dCDP ⇌ dCTP(3-) + ADP | intracellular | 2.7.4.6 | - | -
deoxythymidine triphosphate:DNA deoxynucleotidyltransferase (DNA-directed) | diphosphate(3-) + DNA ⇌ dTTP(3-) + DNA | intracellular | 2.7.7.7 | Calow_0002 or Calow_0371 or Calow_1053 or Calow_1220 or Calow_1551 or Calow_1636 or Calow_1793 | -
dTTP:uridine 5'-phosphotransferase | 2 H(+) + dTDP + UMP(2-) ⇌ uridine + dTTP(3-) | intracellular | 2.7.1.48 | Calow_0386 | -
ATP:dTDP phosphotransferase | H(+) + dTDP + ATP ⇌ dTTP(3-) + ADP | intracellular | 2.7.4.6 | - | -
dATP:uridine 5'-phosphotransferase | H(+) + dADP + UMP(2-) ⇌ dATP + uridine | intracellular | 2.7.1.48 | Calow_0386 | -
dGTP:uridine 5'-phosphotransferase | 2 H(+) + dGDP + UMP(2-) ⇌ uridine + dGTP(3-) | intracellular | 2.7.1.48 | Calow_0386 | -
Uridine:phosphate alpha-D-ribosyltransferase | uridine + phosphate ⇌ uracil + alpha-D-ribose 1-phosphate(2-) | intracellular | 2.4.2.2, 2.4.2.3 | MetaCyc_GHVV_1555_MONOMER | -
Uridine triphosphate pyrophosphohydrolase | H(+) + diphosphate(3-) + UMP(2-) ⇌ UTP (3-) + H2O | intracellular | 3.1.3.31, 3.1.4.1, 3.6.1.19, 3.6.1.23, 3.6.1.8, 3.6.1.9 | Calow_0685 | -
UTP:L-glutamine amido-ligase (ADP-forming) | 2 H(+) + CTP(3-) + ADP + L-glutamate + phosphate ⇌ UTP (3-) + H2O + ATP + L-glutamine zwitterion | intracellular | 6.3.4.2 | Calow_0035 or MetaCyc_GHVV_37_MONOMER | -
hydrogen-carbonate:L-glutamine amido-ligase (ADP-forming, carbamate-phosphorylating) | H2O + 2 ATP + L-glutamine zwitterion + bicarbonate ⇌ 2 H(+) + carbamoyl phosphate(2-) + 2 ADP + L-glutamate + phosphate | intracellular | 6.3.5.5 | Calow_1166 or Calow_1318 or Calow_1319 or MetaCyc_GHVV_1184_MONOMER or MetaCyc_GHVV_1345_MONOMER or MetaCyc_GHVV_1346_MONOMER | -
carbamoyl-phosphate:L-aspartate carbamoyltransferase | H(+) + N-carbamoyl-L-aspartate(2-) + phosphate ⇌ carbamoyl phosphate(2-) + L-aspartate(1-) | intracellular | 2.1.3.2 | Calow_1163 or MetaCyc_GHVV_1181_MONOMER | -
ATP:UDP phosphotransferase | H(+) + UDP + ATP ⇌ UTP (3-) + ADP | intracellular | 2.7.4.6 | - | -
ATP:dUDP phosphotransferase | H(+) + ATP + dUDP ⇌ dUTP(3-) + ADP | intracellular | 2.7.4.6 | - | -
2'-Deoxycytidine diphosphate:oxidized-thioredoxin 2'-oxidoreductase | thioredoxin + CDP ⇌ thioredoxin disulfide + H2O + dCDP | intracellular | 1.17.4.1 | - | -
ATP:dCMP phosphotransferase | dCDP + ADP ⇌ dCMP(2-) + ATP | intracellular | 2.7.4.14, 2.7.4.25, 2.7.4.- | Calow_1116 or MetaCyc_GHVV_1134_MONOMER | -
dCDP nucleotidohydrolase | H2O + dCDP ⇌ H(+) + dCMP(2-) + phosphate | intracellular | 3.6.1.12, 3.6.1.15, 3.6.1.19, 3.6.1.6, 3.6.1.9 | Calow_1116 | -
2'-Deoxyuridine 5'-diphosphate:oxidized-thioredoxin 2'-oxidoreductase | thioredoxin + UDP ⇌ thioredoxin disulfide + H2O + dUDP | intracellular | 1.17.4.1 | - | -
(S)-dihydroorotate:fumarate oxidoreductase | orotate + succinate(2-) ⇌ (S)-dihydroorotate + fumarate(2-) | intracellular | 1.3.98.1 | Calow_1168 or MetaCyc_GHVV_1186_MONOMER or MetaCyc_GHVV_1818_MONOMER | -
(S)-dihydroorotate amidohydrolase | H2O + (S)-dihydroorotate ⇌ H(+) + N-carbamoyl-L-aspartate(2-) | intracellular | 3.5.2.3 | Calow_1164 or MetaCyc_GHVV_1182_MONOMER | -
(S)-dihydroorotate:quinone oxidoreductase | orotate + a quinol ⇌ a quinone + (S)-dihydroorotate | intracellular | 1.3.5.2 | Calow_1168 | -
(S)-dihydroorotate:NAD+ oxidoreductase | H(+) + NADH(2-) + orotate ⇌ (S)-dihydroorotate + NAD(+) | intracellular | 1.3.1.14, 1.3.3.2, 1.3.99.11 | Calow_1168 or MetaCyc_GHVV_1186_MONOMER or MetaCyc_GHVV_1818_MONOMER | -
ATP:CMP phosphotransferase | CDP + ADP ⇌ ATP + CMP | intracellular | 2.7.4.14, 2.7.4.25, 2.7.4.3 | Calow_1116 or MetaCyc_GHVV_1134_MONOMER | -
ATP:CDP phosphotransferase | H(+) + CDP + ATP ⇌ CTP(3-) + ADP | intracellular | 2.7.4.3, 2.7.4.6 | - | -

Subsystem: Pyrimidine metabolism